Organism: Rhizobium lentis. Proteins placed by automatic annotation (unreviewed entries).

Sub-pathway: L-ornithine and urea from L-arginine
Step 1 of 1: arginase (EC 3.5.3.1). Genes: GGI59_003809 (A0A7W8XFY7)
  L-arginine + H2O = urea + L-ornithine [RHEA:20569]

Pathway: urea cycle (nitrogen metabolism) in Rhizobium lentis.
